AGORA2 Dermacoccus sp Ellin185: Folate metabolism
Organism: Dermacoccus sp Ellin185
19 reactions and 13 genes.

- chorismate + L-glutamine -> 4-amino-4-deoxychorismate + L-glutamate in the cytosol. 4-amino-4-deoxychorismate synthase (EC 2.6.1.85), encoded by (HMPREF0321_RS13620 or HMPREF0321_RS05290) or HMPREF0321_RS05290 or HMPREF0321_RS04570.
- 4-amino-4-deoxychorismate -> 4-Aminobenzoate + H+ + Pyruvate in the cytosol. 4-aminobenzoate synthase (EC 4.1.3.38), encoded by HMPREF0321_RS04565.
- 2-Amino-4-hydroxy-6-hydroxymethyl-7,8-dihydropteridine + 4-Aminobenzoate -> Dihydropteroate + H2O in the cytosol. dihydropteroate synthase (EC 2.5.1.15), encoded by HMPREF0321_RS02700.
- ATP + Dihydropteroate + L-glutamate -> ADP + 7,8-Dihydrofolate + H+ + phosphate in the cytosol. dihydrofolate synthase (EC 6.3.2.12), encoded by HMPREF0321_RS04135 and HMPREF0321_RS04135.
- 7,8-Dihydrofolate + NADP+ <-> Folate + NADPH in the cytosol. dihydrofolate reductase (EC 1.5.1.3), encoded by HMPREF0321_RS10655.
- 7,8-Dihydrofolate + H+ + NADPH <-> NADP+ + 5,6,7,8-Tetrahydrofolate in the cytosol. Dihydrofolate Reductase (EC 1.5.1.3), encoded by HMPREF0321_RS10655.
- ATP + L-glutamate + 5,6,7,8-Tetrahydrofolate -> ADP + H+ + phosphate + Tetrahydrofolyl-[Glu](2) in the cytosol. TetrahydrofolateL-glutamate gamma-ligase (ADP-forming) (EC 6.3.2.17), encoded by HMPREF0321_RS04135 and HMPREF0321_RS04135.
- ATP + Formate + 5,6,7,8-Tetrahydrofolate -> 10-Formyltetrahydrofolate + ADP + phosphate in the cytosol. Formate-Tetrahydrofolate Ligase (EC 6.3.2.17), encoded by HMPREF0321_RS10485.
- 10-Formyltetrahydrofolate + ATP + 4 L-glutamate -> 10-formyltetrahydrofolate-[Glu](5) + ADP + 3 H2O + H+ + phosphate in the cytosol. Folylpolyglutamate Synthetase (10Fthf) (EC 6.3.2.17), encoded by HMPREF0321_RS04135 and HMPREF0321_RS04135.
- H2O + 5,10-Methenyltetrahydrofolate <-> 10-Formyltetrahydrofolate + H+ in the cytosol. Methenyltetrahydrofolate Cyclohydrolase (EC 3.5.4.9), encoded by HMPREF0321_RS10485 or (HMPREF0321_RS07800 and HMPREF0321_RS07800).
- 2-Amino-4-hydroxy-6-hydroxymethyl-7,8-dihydropteridine diphosphate + 4-Aminobenzoate -> Dihydropteroate + Diphosphate in the cytosol. dihydropteroate synthase (EC 2.5.1.15), encoded by HMPREF0321_RS02700.
- 5-formyltetrahydrofolate(2-) + ATP -> ADP + 5,10-Methenyltetrahydrofolate + phosphate in the cytosol. 5-Formethyltetrahydrofolate Cyclo-Ligase (EC 6.3.3.2), encoded by HMPREF0321_RS02480.
- 5,10-Methylenetetrahydrofolate + NADP+ <-> 5,10-Methenyltetrahydrofolate + NADPH in the cytosol. Methylenetetrahydrofolate Dehydrogenase (NADP) (EC 1.5.1.5), encoded by HMPREF0321_RS07800 and HMPREF0321_RS07800.
- 2-Amino-4-hydroxy-6-hydroxymethyl-7,8-dihydropteridine + ATP -> 2-Amino-4-hydroxy-6-hydroxymethyl-7,8-dihydropteridine diphosphate + AMP + H+ in the cytosol. 2-amino-4-hydroxy-6-hydroxymethyldihydropteridine diphosphokinase (EC 2.7.6.3), encoded by HMPREF0321_RS02695.
- 5-Methyltetrahydrofolate + NADP+ <-> 2 H+ + 5,10-Methylenetetrahydrofolate + NADPH in the cytosol. methylenetetrahydrofolate reductase NADPH2 (EC 1.5.1.20), encoded by HMPREF0321_RS06285.
- GTP + H2O -> Formamidopyrimidine nucleoside triphosphate in the cytosol. GTP 7, 8-8, 9-Dihydrolase (EC 3.5.4.16), encoded by HMPREF0321_RS02705.
- Formamidopyrimidine nucleoside triphosphate + H2O -> 2,5-Diaminopyrimidine nucleoside triphosphate + Formate + H+ in the cytosol. Formamidopyrimidine Nucleoside Triphosphate 7, 8-8, 9-Dihydrolase (EC 3.5.4.16), encoded by HMPREF0321_RS02705.
- 2,5-Diaminopyrimidine nucleoside triphosphate -> 2,5-Diamino-6-(5-triphosphoryl-3,4-trihydroxy-2-oxopentyl)- amino-4-oxopyrimidine in the cytosol. GTP 7, 8-8, 9-Dihydrolase (EC 3.5.4.16), encoded by HMPREF0321_RS02705.
- 7,8-dihydroneopterin 3-triphosphate(4-) + H2O -> 2,5-Diamino-6-(5-triphosphoryl-3,4-trihydroxy-2-oxopentyl)- amino-4-oxopyrimidine in the cytosol. 2-Amino-4-Hydroxy-6- (Erythro-1, 2, 3-Trihydroxypropyl) Dihydropteridine Triphosphate 7, 8-8, 9-Dihydrolase (EC 3.5.4.16), encoded by HMPREF0321_RS02705.